Thiamine diphosphate biosynthesis in Candidatus Afipia apatlaquensis

Class: Cofactor biosynthesis. Proteins placed by automatic annotation (unreviewed entries).

Sub-pathway: thiamine diphosphate from thiamine phosphate
Step 1 of 1: thiamine-phosphate kinase (EC 2.7.4.16). Genes: thiL (G4V63_31965, A0A7C9RKK1)
  thiamine phosphate + ATP = thiamine diphosphate + ADP [RHEA:15913]

Not placed at a step:
Member: thiazole synthase (EC 2.8.1.10). Genes: thiG (G4V63_31240, A0A7C9RKY8)
  [ThiS sulfur-carrier protein]-C-terminal-Gly-aminoethanethioate + 2-iminoacetate + 1-deoxy-D-xylulose 5-phosphate = [ThiS sulfur-carrier protein]-C-terminal Gly-Gly + 2-[(2R,5Z)-2-carboxy-4-methylthiazol-5(2H)-ylidene]ethyl phosphate + 2 H2O + H(+) [RHEA:26297]
Other members. Genes: G4V63_24030 (A0A7C9RJ27), G4V63_10180 (A0A7C9VLJ0)
